L3MBTL1
Organism: Homo sapiens

Predicted complexes listed under this subunit:
- SATB2, L3MBTL1 [hu.MAP2]
- CFAP337, L3MBTL1 [hu.MAP3]
- HOXD13, SAMD11, L3MBTL1 [hu.MAP3]
- CFAP337, SAMD11, L3MBTL1 [hu.MAP3]